One subsystem of 13616 (GEMsforTrophicLevels), a genome-scale metabolic model of Monodelphis domestica: 40 reactions and 54 genes.

- 2-oxoadipate + CoA + NAD+ => CO2 + glutaryl-CoA + NADH in the mitochondria. HMR_4239 (EC 1.2.4.2), encoded by (DLD or ENSMODG00000040172) and DLST and OGDH. PMID 10676873.
- FAD + glutaryl-CoA => FADH2 + Trans-Delta-2-Glutaryl Coenzyme A in the mitochondria. Acyl Coenzyme A Dehydrogenase for Glutaryl Coenzyme A, Forming Trans-Delta-2-Glutaryl Coenzyme A, no gene assigned. PMID 16573641, 18348873, 16111821.
- H2O + Trans-Delta-2-Glutaryl Coenzyme A => 3-Hydroxy-Glutaryl Coenzyme A in the mitochondria. Acyl Coenzyme A Dehydrogenase for Glutaryl Coenzyme A, Forming 3-Hydroxy-Glutaryl Coenzyme A, no gene assigned. PMID 16573641, 18348873, 16111821.
- H2O + 3-Hydroxy-Glutaryl Coenzyme A => CoA + H+ + 3-Hydroxy-Glutarate in the mitochondria. Formation of 3-Hydroxy-Glutarate, no gene assigned. PMID 16573641, 18348873, 16111821.
- FAD + glutaryl-CoA => FADH2 + Glutaconyl Coenzyme A in the mitochondria. Formation of Glutaconyl Coenzyme A, no gene assigned. PMID 16573641, 18348873, 16111821, 15922108.
- H2O + Glutaconyl Coenzyme A => CoA + H+ + Glutaconate in the mitochondria. Formation of Glutaconic Acid, no gene assigned. PMID 16573641, 18348873, 16111821, 15922108.
- 2-oxoadipate + glutamate <=> AKG + L-2-aminoadipate in the cytosol. HMR_4596 (EC 2.6.1.39), encoded by LOC100031005. PMID 8087205.
- AKG + N6,N6,N6-trimethyl-L-lysine + O2 => 3-hydroxy-N6,N6,N6-trimethyl-L-lysine + CO2 + succinate in the cytosol. HMR_6979 (EC 1.14.11.8), encoded by TMLHE.
- AKG + gamma-butyrobetaine + O2 => CO2 + L-carnitine + succinate in the cytosol. HMR_6982 (EC 1.4.11.1), encoded by BBOX1.
- [protein]-L-lysine + AKG + O2 => CO2 + procollagen-5-hydroxy-L-lysine + succinate in the cytosol. HMR_6983 (EC 1.14.11.4), encoded by PLOD3 or CERCAM or PLOD1 or PLOD2.
- procollagen-5-hydroxy-L-lysine + UDP-galactose => 5-(D-galactosyloxy)-L-lysine-procollagen + H+ + UDP in the cytosol. HMR_6984 (EC 2.4.1.50), encoded by COLGALT1 or PLOD3 or COLGALT2.
- 5-(D-galactosyloxy)-L-lysine-procollagen + UDP-glucose => 1,2-D-glucosyl-5-D-(galactosyloxy)-L-lysine-procollagen + H+ + UDP in the cytosol. HMR_6985 (EC 2.4.1.66), encoded by PLOD3.
- 2-oxoadipate + H+ + lipoamide => CO2 + S-glutaryldihydrolipoamide in the mitochondria. HMR_4599 (EC 1.2.4.2), encoded by OGDHL or OGDH or DHTKD1. PMID 10676873.
- CoA + S-glutaryldihydrolipoamide => dihydrolipoamide + glutaryl-CoA in the mitochondria. HMR_6415 (EC 2.3.1.61), encoded by DLST. PMID 9620315.
- 1-piperideine-6-carboxylate + H+ + H2O <=> 2-aminoadipate 6-semialdehyde in the cytosol. HMR_4740 (EC 1.14.17.1), no gene assigned. PMID 3443096, 7759508, 9763470.
- 2-aminoadipate 6-semialdehyde + H2O + NAD+ => 2 H+ + L-2-aminoadipate + NADH in the cytosol. HMR_4737 (EC 1.2.1.31), encoded by ALDH7A1. PMID 2160277.
- 4-trimethylammoniobutanal + H2O + NAD+ => gamma-butyrobetaine + 2 H+ + NADH in the cytosol. HMR_6981 (EC 1.2.1.47), encoded by ALDH9A1.
- H2O + lysine + O2 => 6-amino-2-oxohexanoate + H+ + H2O2 + NH3 in the peroxisome. HMR_8017, no gene assigned.
- 6-amino-2-oxohexanoate => delta1-piperideine-2-carboxylate + H2O in the peroxisome. HMR_8018, no gene assigned.
- delta1-piperideine-2-carboxylate + H+ + NADH => L-pipecolate + NAD+ in the peroxisome. HMR_8019, no gene assigned.
- L-pipecolate + O2 => 1-piperideine-6-carboxylate + H+ + H2O2 in the peroxisome. HMR_8021 (EC 1.5.3.1, 1.5.3.7), encoded by PIPOX.
- [protein]-L-lysine + SAM => H+ + histone-N6-methyl-L-lysine + SAH in the nucleus. HMR_8025 (EC 2.1.1.43), encoded by ((KMT2B or IGFLR1) and KMT2C) or SETD7 or ENSMODG00000001054 or EZH2 or NSD2 or DOT1L or KMT2C or NSD1 or SUV39H1 or NSD3 or SETDB2 or KMT2A or SETD2 or EHMT2 or EZH1 or SUV39H2 or ASH1L or EHMT1 or KMT2E or SETDB1 or ENSMODG00000028145 or SETD1B or ENSMODG00000047400 or KMT5B.
- H+ + histone-N6-methyl-L-lysine + SAH <=> histone-L-lysine + SAM in the nucleus. HMR_4241 (EC 2.1.1.43), encoded by ((KMT2B or IGFLR1) and KMT2C) or SETD7 or ENSMODG00000001054 or EZH2 or NSD2 or DOT1L or KMT2C or NSD1 or SMYD3 or SUV39H1 or NSD3 or SETDB2 or KMT2A or SETD2 or EHMT2 or EZH1 or SUV39H2 or ASH1L or EHMT1 or KMT2E or SETDB1 or ENSMODG00000028145 or SETD1B or ENSMODG00000047400 or KMT5B.
- histone-N6-methyl-L-lysine + SAM => [protein]-N6,N6-dimethyl-L-lysine + H+ + SAH in the nucleus. HMR_8026 (EC 2.1.1.43), encoded by ((KMT2B or IGFLR1) and KMT2C) or SETD7 or ENSMODG00000001054 or EZH2 or NSD2 or DOT1L or KMT2C or NSD1 or SUV39H1 or NSD3 or SETDB2 or KMT2A or SETD2 or EHMT2 or EZH1 or SUV39H2 or ASH1L or EHMT1 or KMT2E or SETDB1 or ENSMODG00000028145 or SETD1B or ENSMODG00000047400 or KMT5B.
- [protein]-N6,N6-dimethyl-L-lysine + SAM => [protein]-N6,N6,N6-trimethyl-L-lysine + H+ + SAH in the nucleus. HMR_8027 (EC 2.1.1.43), encoded by ((KMT2B or IGFLR1) and KMT2C) or SETD7 or ENSMODG00000001054 or EZH2 or NSD2 or DOT1L or KMT2C or NSD1 or SUV39H1 or NSD3 or SETDB2 or KMT2A or SETD2 or EHMT2 or EZH1 or SUV39H2 or ASH1L or EHMT1 or KMT2E or SETDB1 or ENSMODG00000028145 or SETD1B or ENSMODG00000047400 or KMT5B.
- [protein]-N6,N6,N6-trimethyl-L-lysine + H2O => H+ + N6,N6,N6-trimethyl-L-lysine + [protein] in the endoplasmic reticulum. HMR_8029 (EC 3.4.21.89, 3.4.-.-), encoded by (SEC11A or LOC100619367) and (SEC11C or ENSMODG00000046265 or ENSMODG00000048508) and SPCS1 and SPCS3 and SPCS2.
- 2-oxoadipate + H+ + NADH <=> NAD+ + 2-Hydroxyadipic Acid in the cytosol. Hydroxylation of 2-Oxoadipate (EC 1.1.1.172), no gene assigned. PMID 21962087.
- H2O + Acetyl-L-Lysine <=> acetate + lysine in the cytosol. Hydrolysis of Acetyl-Lysine (EC 3.5.1.17), no gene assigned. PMID 21962087.
- [protein] + lysine => [protein]-L-lysine + H2O in the cytosol. HMR_6974, no gene assigned.
- [protein]-L-lysine + SAM => [protein]-N6-methyl-L-lysine + H+ + SAH in the cytosol. HMR 6975 (EC 2.1.1.43), encoded by ((KMT2B or IGFLR1) and KMT2C) or SETD7 or NSD2 or DOT1L or KMT2C or NSD1 or SMYD3 or SUV39H1 or NSD3 or SETDB2 or KMT2A or SETD2 or EHMT2 or SUV39H2 or ASH1L or EHMT1 or KMT2E or SETDB1 or SETD1B or KMT5B.
- [protein]-N6-methyl-L-lysine + SAM => [protein]-N6,N6-dimethyl-L-lysine + H+ + SAH in the cytosol. S-Adenosyl-L-Methionine:Cytochrome-C-L-Lysine N6-Methyltransferase (EC 2.1.1.43), encoded by ((KMT2B or IGFLR1) and KMT2C) or SETD7 or NSD2 or DOT1L or KMT2C or NSD1 or SMYD3 or SUV39H1 or NSD3 or SETDB2 or KMT2A or SETD2 or EHMT2 or SUV39H2 or ASH1L or EHMT1 or KMT2E or SETDB1 or SETD1B or KMT5B.
- [protein]-N6,N6-dimethyl-L-lysine + SAM => [protein]-N6,N6,N6-trimethyl-L-lysine + H+ + SAH in the cytosol. S-Adenosyl-L-Methionine:Cytochrome-C-L-Lysine N6-Methyltransferase (EC 2.1.1.43), encoded by ((KMT2B or IGFLR1) and KMT2C) or SETD7 or NSD2 or DOT1L or KMT2C or NSD1 or SMYD3 or SUV39H1 or NSD3 or SETDB2 or KMT2A or SETD2 or EHMT2 or SUV39H2 or ASH1L or EHMT1 or KMT2E or SETDB1 or SETD1B or KMT5B.
- [protein]-N6,N6,N6-trimethyl-L-lysine + H2O => [protein] + H+ + N6,N6,N6-trimethyl-L-lysine in the cytosol. Signal Peptidase I (EC 3.4.21.89, 3.4.-.-), encoded by (SEC11A or LOC100619367) and (SEC11C or ENSMODG00000046265 or ENSMODG00000048508) and SPCS1 and SPCS3 and SPCS2.
- carbamoyl-phosphate + lysine <=> H+ + Pi + Homocitrulline in the cytosol. Formation of Homocitrulline (EC 2.1.3.8), no gene assigned. PMID 21962087.
- acetyl-CoA + lysine => CoA + H+ + Acetyl-L-Lysine in the mitochondria. Acetylation of Lysine, no gene assigned. PMID 21962087.
- AKG + H+ + lysine + NADPH => H2O + NADP+ + saccharopine in the mitochondria. HMR_4288 (EC 1.5.1.8), encoded by AASS.
- H2O + NAD+ + saccharopine => 2-aminoadipate 6-semialdehyde + glutamate + H+ + NADH in the mitochondria. HMR_4667 (EC 1.5.1.9), encoded by SCCPDH or AASS. PMID 235294, 4774398.
- 2-aminoadipate 6-semialdehyde + H2O + NAD+ => 2 H+ + L-2-aminoadipate + NADH in the mitochondria. HMR_4739 (EC 1.2.1.31), encoded by ALDH7A1.
- 2-oxoadipate + glutamate <=> AKG + L-2-aminoadipate in the mitochondria. HMR_4597 (EC 2.6.1.39), encoded by LOC100031005. PMID 8087205.
- H2O + NADP+ + saccharopine => 2-aminoadipate 6-semialdehyde + glutamate + H+ + NADPH in the mitochondria. HMR_4668 (EC 1.5.1.10), encoded by AASS. PMID 2117549.

Genes: DLD, ENSMODG00000040172, DLST, OGDH, KMT2B, IGFLR1, KMT2C, SETD7, ENSMODG00000001054, EZH2, NSD2, DOT1L, NSD1, SMYD3, SUV39H1, NSD3, SETDB2, KMT2A, SETD2, EHMT2, EZH1, SUV39H2, ASH1L, EHMT1, KMT2E, SETDB1, ENSMODG00000028145, SETD1B, ENSMODG00000047400, KMT5B, AASS, LOC100031005, OGDHL, DHTKD1, SCCPDH, ALDH7A1, SEC11A, LOC100619367, SEC11C, ENSMODG00000046265, ENSMODG00000048508, SPCS1, SPCS3, SPCS2, TMLHE, ALDH9A1, BBOX1, PLOD3, CERCAM, PLOD1, PLOD2, COLGALT1, COLGALT2, PIPOX

Subsystem: Lysine metabolism